Alanine and Aspartate Metabolism in Thermoflavimicrobium dichotomicum DSM 44778
Subsystem of EMBL GEMs Thermoflavimicrobium dichotomicum DSM 44778, a genome-scale metabolic model of Thermoflavimicrobium dichotomicum DSM 44778. It holds 7 reactions and 10 genes.
The model file names no subsystems; reactions are grouped by the subsystem or pathway that their identifiers have in BiGG, VMH, KEGG or MetaCyc, so a group may be only a fragment of its pathway.

1. Alanine racemase, EC 5.1.1.1
   L-Alanine <-> D-Alanine  (cytosol)
   Genes: WP_093231283.1

2. L-alanine transaminase, EC 2.6.1.2
   2-Oxoglutarate + L-Alanine <-> L-Glutamate + Pyruvate  (cytosol)
   Genes: WP_093227020.1

3. Aspartate transaminase, EC 2.6.1.1
   2-Oxoglutarate + L-Aspartate <-> L-Glutamate + Oxaloacetate  (cytosol)
   Genes: WP_093231105.1 or WP_093231122.1 or WP_093231647.1

4. E L-alanine-alpha-keto acid aminotransferase, EC 2.6.1.12
   L-Alanine + Oxaloacetate <-> L-Aspartate + Pyruvate  (cytosol)
   Genes: WP_093231753.1

5. Asparagine synthase (glutamine-hydrolysing), EC 6.3.5.4
   L-Aspartate + ATP + L-Glutamine + H2O -> AMP + L-Asparagine + L-Glutamate + H+ + Diphosphate  (cytosol)
   Genes: WP_093227600.1 or WP_093228087.1

6. L-asparaginase, EC 3.5.1.38
   L-Asparagine + H2O -> L-Aspartate + Ammonium  (cytosol)
   Genes: WP_093230871.1

7. L-aspartate oxidase, EC 1.4.3.2
   L-Aspartate + H2O + O2 -> Hydrogen peroxide + Ammonium + Oxaloacetate  (cytosol)
   Genes: WP_093228359.1